# Carbohydrate metabolism > mannose metabolism > phosphomannomutase

Organism: Solanum tuberosum
Source: MapMan bin assignment (PLAZA 5.0)

Genes assigned to this bin (1):
- LOC102592762 (phosphoglucomutase)

Identifier: 3.6.2
Parent bin: Carbohydrate metabolism > mannose metabolism
